Organism: Catharanthus roseus
Source: CroseusCyc enzyme list, placed on PMN pathways by enzyme name (computationally predicted pathway/genome database)

Reaction steps:
1. a 1-phosphatidyl-1D-myo-inositol 4,5-bisphosphate + H2O => a 1,2-diacyl-sn-glycerol + D-myo-inositol (1,4,5)-trisphosphate + H+ (EC 3.1.4.11)
   enzyme: 1-phosphatidylinositol-4,5-bisphosphate phosphodiesterase, encoded by CRO_140578, CRO_113540, CRO_131784
2. a phosphatidylcholine + H2O => phosphocholine + a 1,2-diacyl-sn-glycerol + H+ (EC 3.1.4.3)
   enzyme: phosphatidylcholine phosphohydrolase, encoded by CRO_113566, CRO_113784, CRO_113785, CRO_102111, CRO_136719
3. a phosphatidylcholine + H2O => a 1-lysophosphatidylcholine + a fatty acid + H+ (EC 3.1.1.32)
   enzyme: phospholipase A1, encoded by CRO_108240, CRO_114621, CRO_103614, CRO_131852, CRO_106318, CRO_113479, CRO_104799, CRO_110372, CRO_110373, CRO_110374, CRO_110375, CRO_110376, CRO_126694, CRO_127990, CRO_131443, CRO_128480, CRO_108822, CRO_138038, CRO_140182, CRO_101087, CRO_101493, CRO_107157
4. a phosphatidylcholine + H2O => a 2-lysophosphatidylcholine + a fatty acid + H+ (EC 3.1.1.4)
   enzyme: phosphatidylcholine sn-2 acylhydrolase, encoded by CRO_106318, CRO_126933, CRO_133100, CRO_118964, CRO_127962, CRO_127990, CRO_106798, CRO_134479, CRO_129974, CRO_106408, CRO_107157
5. a phosphatidylcholine + H2O => a phosphatidate + choline + H+ (EC 3.1.4.4)
   enzyme: phosphatidylcholine cholineesterase, encoded by CRO_137982, CRO_127431, CRO_103668, CRO_132037, CRO_121167, CRO_116690, CRO_112577, CRO_109051, CRO_133806, CRO_109212, CRO_128819, CRO_127368

Genes (50): CRO_140578, CRO_113540, CRO_131784, CRO_113566, CRO_113784, CRO_113785, CRO_102111, CRO_136719, CRO_108240, CRO_114621, CRO_103614, CRO_131852, CRO_106318, CRO_113479, CRO_104799, CRO_110372, CRO_110373, CRO_110374, CRO_110375, CRO_110376, CRO_126694, CRO_127990, CRO_131443, CRO_128480, CRO_108822, CRO_138038, CRO_140182, CRO_101087, CRO_101493, CRO_107157, CRO_126933, CRO_133100, CRO_118964, CRO_127962, CRO_106798, CRO_134479, CRO_129974, CRO_106408, CRO_137982, CRO_127431, CRO_103668, CRO_132037, CRO_121167, CRO_116690, CRO_112577, CRO_109051, CRO_133806, CRO_109212, CRO_128819, CRO_127368

The pathway described above is: phospholipases

Identifier: LIPASYN-PWY
Synonyms: phospholipase pathway
Pathway class: Fatty Acid and Lipid Degradation; Metabolic Clusters
Evidence in the reference record: computational

Summary (from the reference record of this pathway):
Phospholipases hydrolyze phospholipids, and are ubiquitous in all organisms. In plants, at least four types of phospholipases have been reported including phospholipase A1 (PLA1), phospholipase A2 (PLA2), phospholipase C (PLC), and phospholipase D (PLD). PLAs are directly implicated in the removal of unusual fatty acids from phospholipids for their integration into triacylglycerol. PLAs are also involved in plant signal transduction, such as responding to auxin stimulation of growth, pathogen and elicitor (reviewed in[PMID 15130548]). PLCs hydrolyze phosphotidylinositol 4,5-bisphosphate (PIP2) to inositol 1,4,5-triphosphate and diacylglycerol, and are thus important in secondary messenger pathways[PMID 11377433]. Broad physiological activities have been postulated for PLDs, including plant responses to abscisic acid, ethylene, wounding, pathogen elicitation, seed germination, water loss, and nodulation[PMID 11706190]. PLA1 and PLA2 specifically hydrolyze the sn-1 and sn-2 acyl ester bond of phospholipids, respectively. In addition to PLA, phospholipase B (PLB) sequentially removes both sn-1 and sn-2 acyl groups of phospholipids.
